Organism: Gordonia aichiensis NBRC 108223. Proteins placed by automatic annotation (unreviewed entries).

Sub-pathway: acetyl-CoA from acetate
Step 1 of 2: acetate kinase (EC 2.7.2.1). Genes: ackA (GOACH_25_00650, L7KS62)
  acetate + ATP = acetyl phosphate + ADP [RHEA:11352]
Step 2 of 2: phosphate acetyltransferase (EC 2.3.1.8). Genes: pta (GOACH_25_00640, L7KRG6)
  acetyl-CoA + phosphate = acetyl phosphate + CoA [RHEA:19521]

Pathway: acetyl-CoA biosynthesis (metabolic intermediate biosynthesis) in Gordonia aichiensis NBRC 108223.
